A KEGG organism pathway
Organism: Kosakonia oryzae (Prokaryotes > Bacteria > Enterobacteria > Kosakonia)
Genes are placed on KEGG's reference pathway by orthology. The organism may not use every step.

Reaction sequence 1:
Step 1: Pyruvate + Thiamin diphosphate => 2-(alpha-Hydroxyethyl)thiamine diphosphate. Pyruvate + Thiamin diphosphate <=> 2-(alpha-Hydroxyethyl)thiamine diphosphate + CO2 (R00014, EC 1.2.4.1). Catalysed by pyruvate dehydrogenase E1 component: aceE (AWR26_20905).
Step 2: 2-(alpha-Hydroxyethyl)thiamine diphosphate + Enzyme N6-(lipoyl)lysine <=> [Dihydrolipoyllysine-residue acetyltransferase] S-acetyldihydrolipoyllysine + Thiamin diphosphate (R03270, EC 1.2.4.1). Catalysed by pyruvate dehydrogenase E1 component: aceE.
Step 3: [Dihydrolipoyllysine-residue acetyltransferase] S-acetyldihydrolipoyllysine <=> Acetyl-CoA + Enzyme N6-(dihydrolipoyl)lysine. Acetyl-CoA + Enzyme N6-(dihydrolipoyl)lysine <=> CoA + [Dihydrolipoyllysine-residue acetyltransferase] S-acetyldihydrolipoyllysine (R02569, EC 2.3.1.12). Catalysed by pyruvate dehydrogenase E2 component (dihydrolipoyllysine-residue acetyltransferase): aceF (AWR26_20900).
Alternative to steps 1-3: Pyruvate => Acetyl-CoA. Pyruvate + CoA + NAD+ <=> Acetyl-CoA + CO2 + NADH + H+ (R00209, EC 1.2.1.104). Catalysed by pyruvate dehydrogenase E1 component: aceE; dihydrolipoyl dehydrogenase: lpdA (AWR26_20895); pyruvate dehydrogenase E2 component (dihydrolipoyllysine-residue acetyltransferase): aceF. Alternatively: 2 Reduced ferredoxin + Acetyl-CoA + CO2 + 2 H+ <=> 2 Oxidized ferredoxin + Pyruvate + CoA (R01196, EC 1.2.7.1). Catalysed by pyruvate-ferredoxin/flavodoxin oxidoreductase: nifJ (AWR26_12085), nifJ (AWR26_13275). Alternatively: Pyruvate + CoA + Oxidized flavodoxin <=> Acetyl-CoA + CO2 + Reduced flavodoxin (R10866, EC 1.2.8.1). Catalysed by pyruvate-ferredoxin/flavodoxin oxidoreductase: nifJ.
Step 4: Enzyme N6-(dihydrolipoyl)lysine <=> Enzyme N6-(lipoyl)lysine. Enzyme N6-(dihydrolipoyl)lysine + NAD+ <=> Enzyme N6-(lipoyl)lysine + NADH + H+ (R07618, EC 1.8.1.4). Catalysed by dihydrolipoyl dehydrogenase: lpdA.

Reaction sequence 2:
Step 1: Acetyl-CoA <=> Acetyl phosphate. Acetyl-CoA + Orthophosphate <=> CoA + Acetyl phosphate (R00230, EC 2.3.1.8). Catalysed by phosphate acetyltransferase: pta (AWR26_08030).
Step 2: Acetyl phosphate <=> Acetate. ATP + Acetate <=> ADP + Acetyl phosphate (R00315, EC 2.7.2.1). Catalysed by acetate kinase: ackA (AWR26_08035).

Reaction sequence 3:
Step 1: Phosphoenolpyruvate + CO2 => Oxaloacetate. Orthophosphate + Oxaloacetate <=> H2O + Phosphoenolpyruvate + CO2 (R00345, EC 4.1.1.31). Catalysed by phosphoenolpyruvate carboxylase: ppc (AWR26_25565).
Step 2: Oxaloacetate <=> (S)-Malate. (S)-Malate + NAD+ <=> Oxaloacetate + NADH + H+ (R00342, EC 1.1.1.37). Catalysed by malate dehydrogenase: mdh (AWR26_02465).

Further reactions:
(S)-Malate <=> Pyruvate + CO2. (S)-Malate + NADP+ <=> Pyruvate + CO2 + NADPH + H+ (R00216, EC 1.1.1.40). Catalysed by malate dehydrogenase (oxaloacetate-decarboxylating)(NADP+): maeB (AWR26_07120).
Pyruvate <=> Phosphoenolpyruvate. ATP + Pyruvate + H2O <=> AMP + Phosphoenolpyruvate + Orthophosphate (R00199, EC 2.7.9.2). Catalysed by pyruvate, water dikinase: ppsA (AWR26_14660).
Phosphoenolpyruvate => Pyruvate. ATP + Pyruvate <=> ADP + Phosphoenolpyruvate (R00200, EC 2.7.1.40). Catalysed by pyruvate kinase: pyk (AWR26_10350), pykF (AWR26_14220).
Acetyl phosphate => Acetate. Acetyl phosphate + H2O <=> Acetate + Orthophosphate (R00317, EC 3.6.1.7). Catalysed by acylphosphatase: yccX (AWR26_16180).
Acetyl-CoA + Formate <=> Pyruvate. Acetyl-CoA + Formate <=> CoA + Pyruvate (R00212, EC 2.3.1.54). Catalysed by formate C-acetyltransferase: pflB (AWR26_16465).
Acetate <=> Acetyl adenylate. ATP + Acetate <=> Diphosphate + Acetyl adenylate (R00316, EC 6.2.1.1). Catalysed by acetyl-CoA synthetase: acs (AWR26_23390).
Acetyl adenylate <=> Acetyl-CoA. Acetyl adenylate + CoA <=> AMP + Acetyl-CoA (R00236, EC 6.2.1.1). Catalysed by acetyl-CoA synthetase: acs.
Acetyl-CoA => Acetoacetyl-CoA. 2 Acetyl-CoA <=> CoA + Acetoacetyl-CoA (R00238, EC 2.3.1.9). Catalysed by acetyl-CoA C-acetyltransferase: AWR26_00190, AWR26_04460, AWR26_16545.
Acetyl-CoA => (R)-2-Hydroxybutane-1,2,4-tricarboxylate. Acetyl-CoA + H2O + 2-Oxoglutarate <=> (R)-2-Hydroxybutane-1,2,4-tricarboxylate + CoA (R00271, EC 2.3.3.14). Catalysed by homocitrate synthase NifV: nifV (AWR26_13330).
Acetyl-CoA => (S)-Malate. (S)-Malate + CoA <=> Acetyl-CoA + H2O + Glyoxylate (R00472, EC 2.3.3.9). Catalysed by malate synthase: aceB (AWR26_23880).
(S)-Malate <=> Pyruvate. (S)-Malate + NAD+ <=> Pyruvate + CO2 + NADH + H+ (R00214, EC 1.1.1.38). Catalysed by malate dehydrogenase (oxaloacetate-decarboxylating): AWR26_05955, AWR26_12860.
Pyruvate => Acetate. Pyruvate + Ubiquinone + H2O <=> Acetate + Ubiquinol + CO2 (R03145, EC 1.2.5.1). Catalysed by pyruvate dehydrogenase (quinone): AWR26_12975, poxB (AWR26_16640).
Acetyl-CoA => Malonyl-CoA. ATP + Acetyl-CoA + HCO3- <=> ADP + Orthophosphate + Malonyl-CoA (R00742, EC 6.4.1.2). Catalysed by acetyl-CoA carboxylase, biotin carboxylase subunit: accC (AWR26_02355), AWR26_09500; acetyl-CoA carboxylase carboxyl transferase subunit alpha: accA (AWR26_20595); acetyl-CoA carboxylase carboxyl transferase subunit beta: accD (AWR26_07915); acetyl-CoA carboxylase biotin carboxyl carrier protein: accB (AWR26_02360), AWR26_09505.
Acetyl-CoA => alpha-Isopropylmalate. alpha-Isopropylmalate + CoA <=> Acetyl-CoA + 3-Methyl-2-oxobutanoic acid + H2O (R01213, EC 2.3.3.13). Catalysed by 2-isopropylmalate synthase: leuA (AWR26_05615), leuA (AWR26_21095).
Pyruvate <=> (R)-Lactate. (R)-Lactate + Quinone <=> Pyruvate + Hydroquinone (R11591, EC 1.1.5.12). Catalysed by D-lactate dehydrogenase (quinone): dld (AWR26_08595).
(R)-Lactate <=> Pyruvate. (R)-Lactate + NAD+ <=> Pyruvate + NADH + H+ (R00704, EC 1.1.1.28). Catalysed by D-lactate dehydrogenase (quinone): dld; D-lactate dehydrogenase: AWR26_12120.
Oxaloacetate <=> Phosphoenolpyruvate. ATP + Oxaloacetate <=> ADP + Phosphoenolpyruvate + CO2 (R00341, EC 4.1.1.49). Catalysed by phosphoenolpyruvate carboxykinase (ATP): pckA (AWR26_01750).
Phosphoenolpyruvate => Pyruvate. Nucleoside triphosphate + Pyruvate <=> NDP + Phosphoenolpyruvate (R02320, EC 2.7.1.40). Catalysed by pyruvate kinase: pyk, pykF.
(S)-Malate <=> Fumarate. (S)-Malate <=> Fumarate + H2O (R01082, EC 4.2.1.2). Catalysed by fumarate hydratase D: fumD (AWR26_14760); fumarate hydratase, class I: AWR26_10910, AWR26_13930; fumarate hydratase, class II: fumC (AWR26_13925).
Fumarate => Succinate. Quinone + Succinate <=> Hydroquinone + Fumarate (R02164, EC 1.3.5.1). Catalysed by succinate dehydrogenase flavoprotein subunit: frdA (AWR26_22975); succinate dehydrogenase iron-sulfur subunit: AWR26_22980; succinate dehydrogenase subunit C: frdC (AWR26_22985); succinate dehydrogenase subunit D: frdD (AWR26_22990).
(S)-Malate <=> Oxaloacetate. (S)-Malate + FAD <=> Oxaloacetate + FADH2 (R01257, EC 1.1.5.4). Catalysed by malate dehydrogenase (quinone): mqo (AWR26_08305), mqo (AWR26_10945).
(S)-Lactate <=> Pyruvate. (S)-Lactate + NAD+ <=> Pyruvate + NADH + H+ (R00703, EC 1.1.1.27). Catalysed by L-lactate dehydrogenase: AWR26_13545.
Ethanol <=> Acetaldehyde. Ethanol + NADP+ <=> Acetaldehyde + NADPH + H+ (R00746, EC 1.1.1.2). Catalysed by alcohol/geraniol dehydrogenase (NADP+): AWR26_22340; alcohol dehydrogenase (NADP+): AWR26_14195.
Acetaldehyde <=> Acetyl-CoA. Acetaldehyde + CoA + NAD+ <=> Acetyl-CoA + NADH + H+ (R00228, EC 1.2.1.10). Catalysed by acetaldehyde dehydrogenase / alcohol dehydrogenase: adhE (AWR26_11705).
Acetaldehyde <=> Acetate. Acetaldehyde + NAD+ + H2O <=> Acetate + NADH + H+ (R00710, EC 1.2.1.3). Catalysed by aldehyde dehydrogenase (NAD+): AWR26_13385.
Acetaldehyde <=> Acetate. Acetaldehyde + NADP+ + H2O <=> Acetate + NADPH + H+ (R00711, EC 1.2.1.-). Catalysed by aldehyde dehydrogenase: AWR26_11010.
Ethanol <=> Acetaldehyde. Ethanol + NAD+ <=> Acetaldehyde + NADH + H+ (R00754, EC 1.1.1.1). Catalysed by S-(hydroxymethyl)glutathione dehydrogenase / alcohol dehydrogenase: AWR26_12230; acetaldehyde dehydrogenase / alcohol dehydrogenase: adhE; alcohol dehydrogenase, propanol-preferring: adhP (AWR26_11015), adhP (AWR26_12845); alcohol dehydrogenase: fucO (AWR26_25900).
(R)-S-Lactoylglutathione => (R)-Lactate. (R)-S-Lactoylglutathione + H2O <=> Glutathione + (R)-Lactate (R01736, EC 3.1.2.6). Catalysed by hydroxyacylglutathione hydrolase: AWR26_16350, gloB (AWR26_20445).
(R)-Lactaldehyde <=> Methylglyoxal. (R)-Lactaldehyde + NAD+ <=> Methylglyoxal + NADH + H+ (R02527, EC 1.1.1.79). Catalysed by glyoxylate/hydroxypyruvate reductase: ghrA (AWR26_15735).
Methylglyoxal => Pyruvate. Methylglyoxal + NAD+ + H2O <=> Pyruvate + NADH + H+ (R00203, EC 1.2.1.22). Catalysed by lactaldehyde dehydrogenase / glycolaldehyde dehydrogenase: aldA (AWR26_12195).
(S)-Lactaldehyde => (S)-Lactate. (S)-Lactaldehyde + NAD+ + H2O <=> (S)-Lactate + NADH + H+ (R01446, EC 1.2.1.22). Catalysed by lactaldehyde dehydrogenase / glycolaldehyde dehydrogenase: aldA.
(R)-S-Lactoylglutathione <=> Methylglyoxal. (R)-S-Lactoylglutathione <=> Glutathione + Methylglyoxal (R02530, EC 4.4.1.5). Catalysed by lactoylglutathione lyase: AWR26_07505, gloA (AWR26_14125), AWR26_23425.

Other genes on the map:
lldD (AWR26_00645): FMN-dependent L-lactate dehydrogenase LldD [K29125; EC 1.1.5.15]
AWR26_11355: alpha-hydroxy-acid oxidizing protein [K29125; EC 1.1.5.15]
AWR26_11385: glyoxylate/hydroxypyruvate reductase
ghrB (AWR26_00830): glyoxylate/hydroxypyruvate reductase GhrB [K00090; EC 1.1.1.79, 1.1.1.81, 1.1.1.215]
AWR26_10685: fumarylacetoacetate hydrolase family protein [K29029; EC 5.3.2.2]
[EC:4.2.1.2]

The pathway described above: Pyruvate metabolism - Kosakonia oryzae
KEGG pathway kor00620
Class: Metabolism > Carbohydrate metabolism

Modules complete in this genome:
Phosphate acetyltransferase-acetate kinase pathway, acetyl-CoA => acetate (M00579)
CAM (Crassulacean acid metabolism), dark (M00168)
Pyruvate oxidation, pyruvate => acetyl-CoA (M00307)
